# Caprolactam degradation - Burkholderia pseudomallei 1710b
KEGG pathway bpm00930
Organism: Burkholderia pseudomallei 1710b (Prokaryotes > Bacteria > Betaproteobacteria > Burkholderia)
The steps and any description are KEGG's general ones. This genome's genes are matched to them by orthology.
Class: Metabolism > Xenobiotics biodegradation and metabolism

## Reactions
epsilon-Caprolactone => 6-Hydroxyhexanoic acid. epsilon-Caprolactone + H2O <=> 6-Hydroxyhexanoic acid (R03751, EC 3.1.1.17). Catalysed by gluconolactonase: BURPS1710b_A1542.
5-Carboxy-2-pentenoyl-CoA => (3S)-3-Hydroxyadipyl-CoA. 5-Carboxy-2-pentenoyl-CoA + H2O <=> (3S)-3-Hydroxyadipyl-CoA (R06942, EC 4.2.1.17). Catalysed by enoyl-CoA hydratase: paaF (BURPS1710b_3563); 3-hydroxyacyl-CoA dehydrogenase / enoyl-CoA hydratase / 3-hydroxybutyryl-CoA epimerase: fadB (BURPS1710b_0287).
(3S)-3-Hydroxyadipyl-CoA => 3-Oxoadipyl-CoA. (3S)-3-Hydroxyadipyl-CoA + NAD+ <=> 3-Oxoadipyl-CoA + NADH + H+ (R06941, EC 1.1.1.35). Catalysed by 3-hydroxyacyl-CoA dehydrogenase / enoyl-CoA hydratase / 3-hydroxybutyryl-CoA epimerase: fadB.
Cyclohexyl isocyanide => N-Cyclohexylformamide. N-Cyclohexylformamide <=> Cyclohexyl isocyanide + H2O (R05771, EC 4.2.1.103). Catalysed by cyclohexyl-isocyanide hydratase: BURPS1710b_A0954.
Cyclohexane => Cyclohexanol. Cyclohexane + Oxygen + NADH + H+ <=> Cyclohexanol + NAD+ + H2O (R06945, EC 1.14.15.3). Catalysed by alkane 1-monooxygenase: BURPS1710b_2801.
